DNA replication - Nitrincola iocasae
KEGG pathway nik03030
Organism: Nitrincola iocasae (Prokaryotes > Bacteria > other Gammaproteobacteria > Nitrincola)
Genes are placed on KEGG's reference pathway by orthology. The organism may not use every step.
Class: Genetic Information Processing > Replication and repair

[Genes]
F5I99_02520: 3'-5' exonuclease [K02342; EC 2.7.7.7]
dnaQ (F5I99_09830): DNA polymerase III subunit epsilon [K02342; EC 2.7.7.7]
F5I99_11955: PAS domain-containing protein [K02342; EC 2.7.7.7]
F5I99_12720: 3'-5' exonuclease [K02342; EC 2.7.7.7]
F5I99_19375: 3'-5' exonuclease [K02342; EC 2.7.7.7]
dnaE (F5I99_15040): DNA polymerase III subunit alpha [K02337; EC 2.7.7.7]
F5I99_12825: DNA polymerase III subunit gamma/tau [K02343; EC 2.7.7.7]
F5I99_08725: DNA polymerase III subunit delta' [K02341; EC 2.7.7.7]
holA (F5I99_02415): DNA polymerase III subunit delta [K02340; EC 2.7.7.7]
F5I99_14725: DNA polymerase III subunit chi [K02339; EC 2.7.7.7]
dnaN (F5I99_00010): DNA polymerase III subunit beta [K02338; EC 2.7.7.7]
dnaB (F5I99_03315): replicative DNA helicase [K02314; EC 5.6.2.3]
F5I99_04400: DNA primase [K02316; EC 2.7.7.101]
ssb (F5I99_16385): single-stranded DNA-binding protein [K03111]
F5I99_19260: single-stranded DNA-binding protein [K03111]
rnhA (F5I99_09835): ribonuclease HI [K03469; EC 3.1.26.4]
rnhB (F5I99_15045): ribonuclease HII [K03470; EC 3.1.26.4]
polA (F5I99_17940): DNA polymerase I [K02335; EC 2.7.7.7]
ligA (F5I99_14395): NAD-dependent DNA ligase LigA [K01972; EC 6.5.1.2]
